Glycine, serine, alanine, and threonine metabolism in Escherichia coli Mt1B1
Subsystem of AGORA2 Escherichia coli Mt1B1, a genome-scale metabolic model of Escherichia coli Mt1B1, version 2.01. It holds 22 reactions and 24 genes.

reaction | equation | compartment | EC | gene rule | PMID
ASPKi: aspartate kinase, irreversible | L-aspartate + ATP -> 4-Phospho-L-aspartate + ADP | cytosol | - | Escherichia_coli_Mt1B1__.RAST.CDS.400 or Escherichia_coli_Mt1B1__.RAST.CDS.4850 or Escherichia_coli_Mt1B1__.RAST.CDS.490 | -
ASAD: aspartate-semialdehyde dehydrogenase | L-Aspartate 4-semialdehyde + NADP+ + phosphate <-> 4-Phospho-L-aspartate + H+ + NADPH | cytosol | 1.2.1.11 | Escherichia_coli_Mt1B1__.RAST.CDS.1025 | -
CHOLSH: Choline sulfate sulfohydrolase | Choline sulfate + H2O -> Choline + H+ + sulfate | cytosol | 3.1.6.6 | Escherichia_coli_Mt1B1__.RAST.CDS.758 | -
CHOLD: choline dehydrogenase | Choline + NAD+ -> betaine aldehyde + H+ + NADH | cytosol | 1.1.1.-, 1.1.1.1 | Escherichia_coli_Mt1B1__.RAST.CDS.4463 | -
BETALDHx: betaine-aldehyde dehydrogenase | betaine aldehyde + H2O + NAD+ -> glycine betaine + 2 H+ + NADH | cytosol | 1.2.1.8 | Escherichia_coli_Mt1B1__.RAST.CDS.4462 | -
BETALDHy: betaine-aldehyde dehydrogenase | betaine aldehyde + H2O + NADP+ -> glycine betaine + 2 H+ + NADPH | cytosol | 1.2.1.8 | Escherichia_coli_Mt1B1__.RAST.CDS.4462 | -
HSDx: homoserine dehydrogenase (NADH) | L-homoserine + NAD+ <-> L-Aspartate 4-semialdehyde + H+ + NADH | cytosol | 1.1.1.3 | Escherichia_coli_Mt1B1__.RAST.CDS.490 or Escherichia_coli_Mt1B1__.RAST.CDS.4850 | -
HSDy: homoserine dehydrogenase (NADPH) | L-homoserine + NADP+ <-> L-Aspartate 4-semialdehyde + H+ + NADPH | cytosol | 1.1.1.3 | Escherichia_coli_Mt1B1__.RAST.CDS.4850 or Escherichia_coli_Mt1B1__.RAST.CDS.490 | -
HSK: homoserine kinase | ATP + L-homoserine -> ADP + H+ + O-phosphonato-L-homoserine(2-) | cytosol | 2.7.1.39 | Escherichia_coli_Mt1B1__.RAST.CDS.4849 | -
THRS: Threonine Synthase | H2O + O-phosphonato-L-homoserine(2-) -> phosphate + L-threonine | cytosol | 4.2.3.1 | Escherichia_coli_Mt1B1__.RAST.CDS.4848 | -
THRAi: Threonine aldolase | L-threonine -> Acetaldehyde + Glycine | cytosol | - | Escherichia_coli_Mt1B1__.RAST.CDS.3926 | -
GCCa: glycine-cleavage complex | Glycine + H+ + Lipoylprotein -> S-Aminomethyldihydrolipoylprotein + CO2 | cytosol | 1.4.4.2 | Escherichia_coli_Mt1B1__.RAST.CDS.1790 | -
GCCb: glycine cleavage complex | S-Aminomethyldihydrolipoylprotein + 5,6,7,8-Tetrahydrofolate -> Dihydrolipolprotein + 5,10-Methylenetetrahydrofolate + Ammonium | cytosol | 2.1.2.10 | Escherichia_coli_Mt1B1__.RAST.CDS.1789 and Escherichia_coli_Mt1B1__.RAST.CDS.1788 | -
GCCc: glycine-cleavage complex | Dihydrolipolprotein + NAD+ -> H+ + Lipoylprotein + NADH | cytosol | 1.8.1.4 | Escherichia_coli_Mt1B1__.RAST.CDS.4729 or (Escherichia_coli_Mt1B1__.RAST.CDS.1790 and Escherichia_coli_Mt1B1__.RAST.CDS.1789) or (unknown gene and Escherichia_coli_Mt1B1__.RAST.CDS.1789 and unknown gene) | -
GHMT2r: Glycine Hydroxymethyltransferase, Reversible | L-serine + 5,6,7,8-Tetrahydrofolate <-> Glycine + H2O + 5,10-Methylenetetrahydrofolate | cytosol | 2.1.2.1 | Escherichia_coli_Mt1B1__.RAST.CDS.2144 | -
GLYAT: glycine C-acetyltransferase | Acetyl-CoA + Glycine <-> L-2-amino-3-oxobutanoic acid + CoA | cytosol | 2.3.1.29 | Escherichia_coli_Mt1B1__.RAST.CDS.826 | -
THRD: L-threonine dehydrogenase | NAD+ + L-threonine -> L-2-amino-3-oxobutanoic acid + H+ + NADH | cytosol | 1.1.1.103 | Escherichia_coli_Mt1B1__.RAST.CDS.827 | -
THRD_L: L-Threonine Deaminase | L-threonine -> 2-Oxobutanoate + Ammonium | cytosol | 4.3.1.19 | Escherichia_coli_Mt1B1__.RAST.CDS.1338 or Escherichia_coli_Mt1B1__.RAST.CDS.677 | -
PGCDr: 3-Phospho-D-glycerateNAD+ 2-oxidoreductase | 3-Phospho-D-glycerate + NAD+ <-> 3-phosphonatooxypyruvate(3-) + H+ + NADH | cytosol | 1.1.1.95 | Escherichia_coli_Mt1B1__.RAST.CDS.1780 or Escherichia_coli_Mt1B1__.RAST.CDS.1883 | -
PSERT: Phosphoserine Transaminase | 3-phosphonatooxypyruvate(3-) + L-glutamate -> 2-Oxoglutarate + O-Phospho-L-serine | cytosol | 2.6.1.52 | Escherichia_coli_Mt1B1__.RAST.CDS.3885 | -
PSP_L: Phosphoserine Phosphatase (L-Serine) | H2O + O-Phospho-L-serine -> phosphate + L-serine | cytosol | 3.1.3.3 | Escherichia_coli_Mt1B1__.RAST.CDS.4868 | -
SERD_D: d_Serine deaminase | D-serine -> Ammonium + Pyruvate | cytosol | 4.3.1.18 | Escherichia_coli_Mt1B1__.RAST.CDS.2310 | -

Genes: Escherichia_coli_Mt1B1__.RAST.CDS.1025, Escherichia_coli_Mt1B1__.RAST.CDS.400, Escherichia_coli_Mt1B1__.RAST.CDS.4850, Escherichia_coli_Mt1B1__.RAST.CDS.490, Escherichia_coli_Mt1B1__.RAST.CDS.4462, Escherichia_coli_Mt1B1__.RAST.CDS.4463, Escherichia_coli_Mt1B1__.RAST.CDS.758, Escherichia_coli_Mt1B1__.RAST.CDS.1790, Escherichia_coli_Mt1B1__.RAST.CDS.1789, Escherichia_coli_Mt1B1__.RAST.CDS.1788, Escherichia_coli_Mt1B1__.RAST.CDS.4729, Escherichia_coli_Mt1B1__.RAST.CDS.2144, Escherichia_coli_Mt1B1__.RAST.CDS.826, Escherichia_coli_Mt1B1__.RAST.CDS.4849, Escherichia_coli_Mt1B1__.RAST.CDS.1780, Escherichia_coli_Mt1B1__.RAST.CDS.1883, Escherichia_coli_Mt1B1__.RAST.CDS.3885, Escherichia_coli_Mt1B1__.RAST.CDS.4868, Escherichia_coli_Mt1B1__.RAST.CDS.2310, Escherichia_coli_Mt1B1__.RAST.CDS.3926, Escherichia_coli_Mt1B1__.RAST.CDS.827, Escherichia_coli_Mt1B1__.RAST.CDS.1338, Escherichia_coli_Mt1B1__.RAST.CDS.677, Escherichia_coli_Mt1B1__.RAST.CDS.4848